Organism: Gallus gallus

Receptors in cell-cell communication lists:
1. CKAP4: listed by ConnectomeDB2025; inferred from the human pair; PMID 16556726
2. LRP1 (Low-density lipoprotein receptor-related protein 1): listed by ConnectomeDB2025; inferred from the human pair; PMID 14531999
3. LY96: listed by ConnectomeDB2025; inferred from the human pair; PMID 16754682
4. TLR2: listed by ConnectomeDB2025; inferred from the human pair; PMID 11724772
5. TLR4: listed by ConnectomeDB2025; inferred from the human pair; PMID 16754682
6. TPPNR1L: listed by ConnectomeDB2025; inferred from the human pair; PMID 14531999

Ligand: SFTPA1